Organism: Miniimonas arenae. Proteins placed by automatic annotation (unreviewed entries).

Sub-pathway: AMP from IMP
Step 1 of 2: adenylosuccinate synthase (EC 6.3.4.4). Genes: purA (FH969_01775, A0A5C5BF03)
  IMP + L-aspartate + GTP = N(6)-(1,2-dicarboxyethyl)-AMP + GDP + phosphate + 2 H(+) [RHEA:15753]
Step 2 of 2: adenylosuccinate lyase (EC 4.3.2.2). Genes: purB (FH969_06390, A0A5C5BE58)
  (2S)-2-[5-amino-1-(5-phospho-beta-D-ribosyl)imidazole-4-carboxamido]succinate = 5-amino-1-(5-phospho-beta-D-ribosyl)imidazole-4-carboxamide + fumarate [RHEA:23920]
  N(6)-(1,2-dicarboxyethyl)-AMP = fumarate + AMP [RHEA:16853]

Pathway: AMP biosynthesis via de novo pathway (purine metabolism) in Miniimonas arenae.
